L-arginine degradation via ADI pathway in Pilimelia terevasa

Class: Amino-acid degradation. Proteins placed by automatic annotation (unreviewed entries).

Sub-pathway: carbamoyl phosphate from L-arginine
Step 1 of 2: arginine deiminase (EC 3.5.3.6). Genes: arcA (GCM10010124_27110, A0A8J3BV63)
  L-arginine + H2O = L-citrulline + NH4(+) [RHEA:19597]
